# Ribosome - Mycobacterium novum
KEGG pathway mnm03010
Organism: Mycobacterium novum (Prokaryotes > Bacteria > Actinomycetota > Mycobacterium)
The steps and any description are KEGG's general ones. This genome's genes are matched to them by orthology.
Only part of this genome's gene assignments is listed here.
Class: Genetic Information Processing > Translation

[Genes]
  rplA (MNVM_11670): large subunit ribosomal protein L1 [K02863]
  rplJ (MNVM_11550): large subunit ribosomal protein L10 [K02864]
  rplK (MNVM_11680): large subunit ribosomal protein L11 [K02867]
  rplM (MNVM_28050): large subunit ribosomal protein L13 [K02871]
  rplN (MNVM_27490): large subunit ribosomal protein L14 [K02874]
  rplO (MNVM_27580): large subunit ribosomal protein L15 [K02876]
  rplP (MNVM_27410): large subunit ribosomal protein L16 [K02878]
  rplR (MNVM_27550): large subunit ribosomal protein L18 [K02881]
  rplS (MNVM_34230): large subunit ribosomal protein L19 [K02884]
  rplT (MNVM_00460): large subunit ribosomal protein L20 [K02887]
  rplU (MNVM_04270): large subunit ribosomal protein L21 [K02888]
  MNVM_27390: hypothetical protein [K02890]
  rplW (MNVM_27360): large subunit ribosomal protein L23 [K02892]
  rplX (MNVM_27500): large subunit ribosomal protein L24 [K02895]
  rplY (MNVM_08690): large subunit ribosomal protein L25 [K02897]
  rpmA (MNVM_04260): large subunit ribosomal protein L27 [K02899]
  rpmC (MNVM_27420): large subunit ribosomal protein L29 [K02904]
  rplC (MNVM_27340): large subunit ribosomal protein L3 [K02906]
  rpmD (MNVM_27570): large subunit ribosomal protein L30 [K02907]
  rpmE (MNVM_05600): large subunit ribosomal protein L31 [K02909]
  rpmF (MNVM_09100): large subunit ribosomal protein L32 [K02911]
  rpmG2 (MNVM_11740): large subunit ribosomal protein L33 [K02913]
  rpmI (MNVM_00470): large subunit ribosomal protein L35 [K02916]
  rplD (MNVM_27350): large subunit ribosomal protein L4 [K02926]
  rplE (MNVM_27510): large subunit ribosomal protein L5 [K02931]
  rplF (MNVM_27540): large subunit ribosomal protein L6 [K02933]
  rplL (MNVM_11540): large subunit ribosomal protein L7/L12 [K02935]
  rplI (MNVM_18660): large subunit ribosomal protein L9 [K02939]
  rpsA (MNVM_00640): small subunit ribosomal protein S1 [K02945]
  rpsJ (MNVM_27330): small subunit ribosomal protein S10 [K02946]
  rpsK (MNVM_27910): small subunit ribosomal protein S11 [K02948]
  rpsL (MNVM_11390): small subunit ribosomal protein S12 [K02950]
  rpsM (MNVM_27900): small subunit ribosomal protein S13 [K02952]
  rpsZ (MNVM_27520): small subunit ribosomal protein S14 [K02954]
  rpsO (MNVM_35100): small subunit ribosomal protein S15 [K02956]
  MNVM_27430: hypothetical protein [K02961]
  rpsR1 (MNVM_18650): small subunit ribosomal protein S18 [K02963]
  rpsS (MNVM_27380): small subunit ribosomal protein S19 [K02965]
  rpsB (MNVM_34360): small subunit ribosomal protein S2 [K02967]
  rpsC (MNVM_27400): small subunit ribosomal protein S3 [K02982]
  rpsD (MNVM_27920): small subunit ribosomal protein S4 [K02986]
  rpsE (MNVM_27560): small subunit ribosomal protein S5 [K02988]
  rpsF (MNVM_18630): small subunit ribosomal protein S6 [K02990]
  rpsG (MNVM_11380): small subunit ribosomal protein S7 [K02992]
  rpsH (MNVM_27530): small subunit ribosomal protein S8 [K02994]
  rpsI (MNVM_28060): small subunit ribosomal protein S9 [K02996]
